Carbohydrate-active enzymes of one genome, by CAZy family (locus or protein name [GenBank protein]).
Glycoside Hydrolases (GH) in 45 proteins; GlycosylTransferases (GT) in 24 proteins; Polysaccharide Lyases (PL) in 1 proteins; Carbohydrate Esterases (CE) in 4 proteins; Auxiliary Activitys (AA) in 2 proteins; Carbohydrate-Binding Modules (CBM) in 6 proteins

GH1
  H8446_01550 (GenA) [QTI52975.1]
  H8446_07425 [QTI51639.1]
  H8446_04470 [QTI53510.1]
  H8446_01455 [QTI52956.1]
  H8446_02480 (LacG) [QTI53145.1]
  H8446_05985 [QTI53768.1]
  H8446_10325 [QTI52170.1]
  H8446_01450 (AscB) [QTI52955.1]
GH2
  H8446_10840 (EbgA) [QTI52266.1]
GH3
  H8446_05960 [QTI53764.1]
GH4
  H8446_06830 [QTI53921.1]
GH13
  H8446_06510 [QTI53859.1]
  H8446_07405 [QTI51636.1]
  H8446_06505 [QTI53858.1]
GH18
  H8446_01900 [QTI53038.1]
  H8446_11300 [QTI52350.1]
GH18+GH20
  H8446_00805 [QTI52857.1]
GH23
  H8446_07020 [QTI51562.1]
GH24
  H8446_11235 [QTI52339.1]
GH25
  H8446_09020 [QTI51935.1]
GH25+CBM50+CBM50
  H8446_00525 [QTI52816.1]
GH32
  H8446_07410 [QTI54008.1]
GH35
  H8446_03475 [QTI53973.1]
GH38
  H8446_07890 [QTI51727.1]
GH63
  H8446_00590 (YgjK) [QTI52827.1]
GH65
  H8446_12610 [QTI52586.1]
  H8446_04150 [QTI53454.1]
GH73
  H8446_01225 [QTI52940.1]
  H8446_09445 [QTI52011.1]
  H8446_10460 [QTI52196.1]
GH73+CBM50
  H8446_07325 [QTI51620.1]
GH73+CBM50+CBM50+CBM50+CBM50+CBM50+CBM50
  H8446_03415 [QTI53319.1]
GH88
  H8446_09320 [QTI51988.1]
  H8446_03470 [QTI53330.1]
GH94
  H8446_05965 [QTI53765.1]
GH125
  H8446_07895 [QTI51728.1]
GH126
  H8446_03800 [QTI53386.1]
GH136
  H8446_09290 [QTI51982.1]
GH154
  H8446_03460 [QTI53328.1]
  H8446_09325 [QTI51989.1]
GH170
  H8446_03585 [QTI53349.1]
  H8446_09760 [QTI52067.1]
  H8446_07090 [QTI51575.1]
GT2
  H8446_09090 [QTI51948.1]
  H8446_09015 [QTI51934.1]
  H8446_08975 [QTI51928.1]
  H8446_03815 [QTI53389.1]
  H8446_09115 [QTI51953.1]
  H8446_09065 [QTI51943.1]
  H8446_09125 [QTI51955.1]
  H8446_10005 [QTI52110.1]
  H8446_11530 [QTI52387.1]
  H8446_09010 [QTI51933.1]
GT2+GT2
  H8446_09055 (fragment) [QTI51941.1]
  H8446_10000 [QTI52109.1]
GT4
  H8446_11430 [QTI52374.1]
  H8446_11425 [QTI52373.1]
GT26
  H8446_05610 [QTI53700.1]
GT28
  H8446_04345 (MurG) [QTI53488.1]
GT51
  H8446_08045 [QTI51756.1]
  H8446_02840 [QTI53212.1]
  H8446_05485 [QTI53676.1]
GT119
  H8446_09860 [QTI52084.1]
  H8446_06245 [QTI53816.1]
  H8446_10050 [QTI52119.1]
  H8446_06250 [QTI53817.1]
GTnc
  H8446_09120 [QTI51954.1]
PL8
  H8446_03500 [QTI53335.1]
CE4
  H8446_08290 [QTI51802.1]
CE7
  H8446_05950 [QTI53762.1]
CE9
  H8446_12125 (NagA) [QTI52497.1]
  H8446_06345 (NagA) [QTI53831.1]
AA10
  H8446_01905 [QTI53039.1]
  H8446_12960 [QTI52647.1]
CBM34+GH13
  H8446_06500 [QTI53857.1]
CBM50
  H8446_02215 [QTI53098.1]
  H8446_07145 [QTI51584.1]

This is Enterococcus faecalis EF-2001.